Organism: Saccharum spontaneum

Inferred computationally, by protein orthology, from the curated rice pathway; names of forms and residue numbers follow that pathway's proteins.

Steps in order:

Step 1. Cyanate lyase
HCO3- + cyanate + H+ -> CO2 + carbamate
Compartment: cytosol
Catalyst: Homologues of Cyanate hydratase (LOC_Os10g33270), cyanate hydratase activity (EC 4.2.1.104)
Where:
  HCO3- = hydrogencarbonate
  Homologues of Cyanate hydratase (LOC_Os10g33270) = any of Sspon.01G0043790-3D, Sspon.01G0043790-1B, Sspon.01G0043790-1P
Leads to: step 2

Step 2. carbonic anhydrase
CO2 + H2O -> HCO3-
Compartment: cytosol
Catalyst: carbonate dehydratase, carbonate dehydratase activity (EC 4.2.1.1)
Where:
  carbonate dehydratase = any of Homologues of bifunctional monodehydroascorbate reductase and carbonic anhydrasenectarin-3 precursor (LOC_OS02G33030), Homologues of bifunctional monodehydroascorbate reductase and carbonic anhydrasenectarin-3 precursor (LOC_OS04G33660), Homologues of bifunctional monodehydroascorbate reductase and carbonic anhydrasenectarin-3 precursor (LOC_OS08G36630), Homologues of bifunctional monodehydroascorbate reductase and carbonic anhydrasenectarin-3 precursor (LOC_OS08G36680), Homologues of bifunctional monodehydroascorbate reductase and carbonic anhydrasenectarin-3 precursor (LOC_OS09G28150), Homologues of bifunctional monodehydroascorbate reductase and carbonic anhydrasenectarin-3 precursor (LOC_OS12G05730), Sspon.03G0032130-2C, Homologues of carbonic anhydrase (LOC_OS09G28910)
  Homologues of bifunctional monodehydroascorbate reductase and carbonic anhydrasenectarin-3 precursor (LOC_OS02G33030) = any of Sspon.04G0010850-3D, Sspon.04G0010850-1A, Sspon.04G0010850-2B
  Homologues of bifunctional monodehydroascorbate reductase and carbonic anhydrasenectarin-3 precursor (LOC_OS04G33660) = any of Sspon.05G0011990-1A, Sspon.05G0011990-3C, Sspon.05G0011990-4D
  Homologues of bifunctional monodehydroascorbate reductase and carbonic anhydrasenectarin-3 precursor (LOC_OS08G36630) = any of Sspon.06G0004890-1A, Sspon.06G0004920-1A, Sspon.06G0004890-3C, Sspon.06G0021280-1B, Sspon.06G0021270-1B
  Homologues of bifunctional monodehydroascorbate reductase and carbonic anhydrasenectarin-3 precursor (LOC_OS08G36680) = any of Sspon.06G0021320-1B, Sspon.06G0033380-1D, Sspon.06G0021320-2C
  Homologues of bifunctional monodehydroascorbate reductase and carbonic anhydrasenectarin-3 precursor (LOC_OS09G28150) = any of Sspon.02G0013420-2B, Sspon.02G0013420-3C
  Homologues of bifunctional monodehydroascorbate reductase and carbonic anhydrasenectarin-3 precursor (LOC_OS12G05730) = any of Sspon.05G0019410-4D, Sspon.05G0019410-1A, Sspon.05G0019410-3C
  Homologues of carbonic anhydrase (LOC_OS09G28910) = any of Sspon.02G0012970-2B, Sspon.02G0012970-1A

Members (25): Sspon.01G0043790-1B, Sspon.01G0043790-1P, Sspon.01G0043790-3D, Sspon.02G0012970-1A, Sspon.02G0012970-2B, Sspon.02G0013420-2B, Sspon.02G0013420-3C, Sspon.03G0032130-2C, Sspon.04G0010850-1A, Sspon.04G0010850-2B, Sspon.04G0010850-3D, Sspon.05G0011990-1A, Sspon.05G0011990-3C, Sspon.05G0011990-4D, Sspon.05G0019410-1A, Sspon.05G0019410-3C, Sspon.05G0019410-4D, Sspon.06G0004890-1A, Sspon.06G0004890-3C, Sspon.06G0004920-1A, Sspon.06G0021270-1B, Sspon.06G0021280-1B, Sspon.06G0021320-1B, Sspon.06G0021320-2C, Sspon.06G0033380-1D

Pathway: Cyanate degradation
Plant Reactome R-SSP-1119586; GO: cyanate catabolic process (GO:0009440)

Parent pathway: Inorganic nutrients metabolism